LPS lipid A biosynthesis in Pontibacter arcticus

Class: Bacterial outer membrane biogenesis. Proteins placed by automatic annotation (unreviewed entries).

Member: UDP-3-O-(3-hydroxymyristoyl)glucosamine N-acyltransferase (EC 2.3.1.191). Genes: lpxD (DP923_11510, A0A364RDT2)
  a UDP-3-O-[(3R)-3-hydroxyacyl]-alpha-D-glucosamine + a (3R)-hydroxyacyl-[ACP] = a UDP-2-N,3-O-bis[(3R)-3-hydroxyacyl]-alpha-D-glucosamine + holo-[ACP] + H(+) [RHEA:53836]
